EMBL GEMs Marinococcus halotolerans DSM 16375: Methionine Metabolism
Organism: Marinococcus halotolerans DSM 16375
22 reactions and 13 genes.
The model file names no subsystems; reactions are grouped by the subsystem or pathway that their identifiers have in BiGG, VMH, KEGG or MetaCyc, so a group may be only a fragment of its pathway.

1. Homoserine O trans acetylase, EC 2.3.1.31
   Acetyl-CoA + L-Homoserine ⇌ CoA + O Acetyl L homoserine  (cytosol)
   Genes: WP_022792141.1 or WP_022793845.1

2. O acetylhomoserine  thiol  lyase, EC 2.5.1.49
   Hydrogen sulfide + O Acetyl L homoserine → Acetate + H+ + L-Homocysteine  (cytosol)
   Genes: WP_022793845.1

3. Adenosylhomocysteinase, EC 3.3.1.1
   S-Adenosyl-L-homocysteine + H2O ⇌ Adenosine + L-Homocysteine  (cytosol)

4. Homocysteine S-methyltransferase, EC 2.1.1.10
   S-Adenosyl-L-methionine + L-Homocysteine → S-Adenosyl-L-homocysteine + H+ + L-Methionine  (cytosol)
   Genes: WP_022794755.1

5. S-adenosylhomocysteine nucleosidase, EC 3.2.2.9
   S-Adenosyl-L-homocysteine + H2O → Adenine + S-Ribosyl-L-homocysteine  (cytosol)
   Genes: WP_022793824.1

6. S-ribosylhomocysteine cleavage enzyme, EC 4.4.1.21
   S-Ribosyl-L-homocysteine → 4,5-dihydroxy-2,3-pentanedione + L-Homocysteine  (cytosol)
   Genes: WP_022794128.1

7. 4,5-dihydroxy-2,3-pentanedione cyclization (spontaneous)
   4,5-dihydroxy-2,3-pentanedione → H2O + 4-hydroxy-5-methyl-3(2H)-furanone  (cytosol)
   Genes: none (spontaneous)

8. Methionine synthase, EC 2.1.1.13
   5-Methyltetrahydrofolate + L-Homocysteine → H+ + L-Methionine + 5,6,7,8-Tetrahydrofolate  (cytosol)
   Genes: WP_022793361.1 or WP_022793646.1 or WP_022794755.1 or WP_027847272.1 or (WP_022793646.1 and WP_022794755.1)

9. Methionine adenosyltransferase, EC 2.5.1.6
   ATP + H2O + L-Methionine → S-Adenosyl-L-methionine + Phosphate + Diphosphate  (cytosol)
   Genes: WP_022794103.1

10. Methionine g lyase, EC 4.4.1.11
   H2O + L-Methionine → 2-Oxobutanoate + Ammonium + Methanethiol  (cytosol)

11. Methionine oxidation (spontaneous)
   Hydrogen peroxide + L-Methionine → H2O + L-Methionine Sulfoxide  (cytosol)
   Genes: none (spontaneous)

12. L-methionine-S-oxide reductase, EC 1.8.4.14
   L-Methionine Sulfoxide + Reduced thioredoxin → H2O + L-Methionine + Oxidized thioredoxin  (cytosol)
   Genes: WP_022794798.1

13. Methionine oxidation 2 (spontaneous)
   Hydrogen peroxide + L-Methionine → H2O + L-methionine-R-sulfoxide  (cytosol)
   Genes: none (spontaneous)

14. L-methionine-R-sulfoxide reductase, EC 1.8.4.14
   L-methionine-R-sulfoxide + Reduced thioredoxin → H2O + L-Methionine + Oxidized thioredoxin  (cytosol)
   Genes: WP_022794798.1

15. METS, EC 2.1.1.13
   5-Methyltetrahydrofolate + L-Homocysteine → L-Methionine + 5,6,7,8-Tetrahydrofolate  (cytosol)
   Genes: WP_022793361.1

16. Homoserine O-succinyltransferase, EC 2.3.1.46
   L-Homoserine + Succinyl-CoA → CoA + O-Succinyl-L-homoserine  (cytosol)
   Genes: WP_022792141.1

17. O-succinylhomoserine lyase (L-cysteine), EC 2.5.1.48
   L-Cysteine + O-Succinyl-L-homoserine → L-Cystathionine + H+ + Succinate  (cytosol)
   Genes: WP_022792209.1 or WP_022793845.1

18. Cystathionine g lyase, EC 4.4.1.1
   L-Cystathionine + H2O → 2-Oxobutanoate + L-Cysteine + Ammonium  (cytosol)
   Genes: WP_022792209.1

19. Cystathionine b-lyase, EC 4.4.1.8
   L-Cystathionine + H2O → L-Homocysteine + Ammonium + Pyruvate  (cytosol)
   Genes: WP_027847340.1

20. O succinylhomoserine lyase  H2S, EC 2.5.1.-, 2.5.1.48
   Hydrogen sulfide + O-Succinyl-L-homoserine → L-Homocysteine + Succinate  (cytosol)
   Genes: WP_022792287.1

21. O-succinylhomoserine lyase (H2S), EC 2.5.1.48
   Hydrogen sulfide + O-Succinyl-L-homoserine → H+ + L-Homocysteine + Succinate  (cytosol)
   Genes: WP_022792209.1 or WP_022793845.1

22. O succinylhomoserine lyase  elimination   reversible, EC 4.2.99.9
   H2O + O-Succinyl-L-homoserine → 2-Oxobutanoate + H+ + Ammonium + Succinate  (cytosol)
   Genes: WP_022792209.1 or WP_022792287.1

Genes: WP_022793824.1, WP_022793845.1, WP_022792209.1, WP_027847340.1, WP_022794755.1, WP_022792141.1, WP_022794103.1, WP_022793361.1, WP_022793646.1, WP_027847272.1, WP_022794798.1, WP_022794128.1, WP_022792287.1